Organism: endosymbiont of Acanthamoeba UWC8, genome GCF_000730245.1 (Alphaproteobacteria); 4 of 12 orthologous groups of one pathway present.

- RlmE, 23S rRNA U2552 (ribose-2'-O)-methylase RlmE/FtsJ (COG0293; EC 2.1.1.166): I862_RS03715 (WP_038539060.1, 226 aa)
- RlmH, 23S rRNA pseudoU1915 N3-methylase RlmH (COG1576; EC 2.1.1.177): I862_RS05390 (WP_038541538.1, 150 aa)
- RlmN, 23S rRNA A2503 and tRNA A37 adenine C2-methylase RlmN (COG0820; EC 2.1.1.192): I862_RS04665 (WP_075260591.1, 361 aa)
- RluA, 23S rRNA- or tRNA-specific pseudouridine synthase RluA (COG0564; EC 5.4.99.28;EC 5.4.99.29): I862_RS02660 (WP_038538680.1, 325 aa), I862_RS06450 (WP_052646519.1, 317 aa)
Not found in this genome: RlmF (COG3129), RlmJ (COG2961), RlmK (COG1092), RlmL (COG0116), RlmM (COG2933), RlhA (COG0826), MrnC (COG1939), YhaM (COG3481)

Pathway or system: 23S rRNA modification.
